Secondary metabolism

Organism: Fraxinus excelsior (European ash)
Source: Plant Reactome R-FEX-2744344; GO: secondary metabolite biosynthetic process (GO:0044550)

Inferred computationally, by protein orthology, from the curated rice pathway; names of forms and residue numbers follow that pathway's proteins.

Parent pathway: Metabolism and regulation
Contains the pathways:
- 13-LOX and 13-HPL pathway
- Anthocyanin biosynthesis (delphinidin 3-O-glucoside)
- Anthocyanin biosynthesis (pelargonidin 3-O-glucoside, cyanidin 3-O-glucoside)
- Carotenoid biosynthesis
- Coumarin biosynthesis (via 2-coumarate)
- Divinyl ether biosynthesis II (13-LOX)
- Ent-kaurene biosynthesis
- Flavonoid biosynthesis
- Galactosylcyclitol biosynthesis
- Geranylgeranyldiphosphate biosynthesis II (plastidic)
- Hydroxycinnamic acid serotonin amides biosynthesis
- Kievitone biosynthesis
- Lactucaxanthin biosynthesis
- Leucodelphinidin biosynthesis
- Leucopelargonidin and leucocyanidin biosynthesis
- Linear furanocoumarin biosynthesis
- Lycopene catabolism
- Maackiain biosynthesis
- Medicarpin biosynthesis
- Mevalonate pathway
- Momilactone biosynthesis
- Monoterpene biosynthesis
- Myo-inositol biosynthesis
- Oleoresin monoterpene volatiles biosynthesis
- Oleoresin sesquiterpene volatiles biosynthesis
- Oryzalexin A-F biosynthesis
- Oryzalexin S biosynthesis
- Oryzalide A biosynthesis
- Phaseic acid biosynthesis
- Phenylpropanoid biosynthesis, initial reactions
- Phenylpropanoid biosynthesis
- Phytic acid biosynthesis
- Phytocassane biosynthesis
- Phytyl-PP biosynthesis
- Polyisoprenoid biosynthesis
- Salicylate biosynthesis
- Secologanin and strictosidine biosynthesis
- Sterol biosynthesis
- Suberin biosynthesis
- Tricin biosynthesis
- UDP-N-acetylgalactosamine biosynthesis
- Wighteone and luteone biosynthesis

Genes (sub-pathways included) (175): FRAEX38873_v2_000000350, FRAEX38873_v2_000000360, FRAEX38873_v2_000000370, FRAEX38873_v2_000000420, FRAEX38873_v2_000001440, FRAEX38873_v2_000005960, FRAEX38873_v2_000006690, FRAEX38873_v2_000008900, FRAEX38873_v2_000010200, FRAEX38873_v2_000011790, FRAEX38873_v2_000013630, FRAEX38873_v2_000013640, FRAEX38873_v2_000017790, FRAEX38873_v2_000021010, FRAEX38873_v2_000023090, FRAEX38873_v2_000024170, FRAEX38873_v2_000027270, FRAEX38873_v2_000037670, FRAEX38873_v2_000038700, FRAEX38873_v2_000039220, FRAEX38873_v2_000041690, FRAEX38873_v2_000042760, FRAEX38873_v2_000047520, FRAEX38873_v2_000048810, FRAEX38873_v2_000050010, FRAEX38873_v2_000050020, FRAEX38873_v2_000051180, FRAEX38873_v2_000051870, FRAEX38873_v2_000055010, FRAEX38873_v2_000055410, FRAEX38873_v2_000057930, FRAEX38873_v2_000066390, FRAEX38873_v2_000069910, FRAEX38873_v2_000078030, FRAEX38873_v2_000081330, FRAEX38873_v2_000082460, FRAEX38873_v2_000083670, FRAEX38873_v2_000086490, FRAEX38873_v2_000090920, FRAEX38873_v2_000091620, FRAEX38873_v2_000091630, FRAEX38873_v2_000095710, FRAEX38873_v2_000095940, FRAEX38873_v2_000097320, FRAEX38873_v2_000097950, FRAEX38873_v2_000102160, FRAEX38873_v2_000104720, FRAEX38873_v2_000104760, FRAEX38873_v2_000105140, FRAEX38873_v2_000107520, FRAEX38873_v2_000109710, FRAEX38873_v2_000111680, FRAEX38873_v2_000112290, FRAEX38873_v2_000112300, FRAEX38873_v2_000112310, FRAEX38873_v2_000112320, FRAEX38873_v2_000115660, FRAEX38873_v2_000115840, FRAEX38873_v2_000120420, FRAEX38873_v2_000121280, FRAEX38873_v2_000126320, FRAEX38873_v2_000127720, FRAEX38873_v2_000130020, FRAEX38873_v2_000132610, FRAEX38873_v2_000132700, FRAEX38873_v2_000132710, FRAEX38873_v2_000133870, FRAEX38873_v2_000136140, FRAEX38873_v2_000140400, FRAEX38873_v2_000142590, FRAEX38873_v2_000144510, FRAEX38873_v2_000144800, FRAEX38873_v2_000147950, FRAEX38873_v2_000150780, FRAEX38873_v2_000152130, FRAEX38873_v2_000153970, FRAEX38873_v2_000155800, FRAEX38873_v2_000157040, FRAEX38873_v2_000157300, FRAEX38873_v2_000158580, FRAEX38873_v2_000162030, FRAEX38873_v2_000163130, FRAEX38873_v2_000165440, FRAEX38873_v2_000166720, FRAEX38873_v2_000168580, FRAEX38873_v2_000168590, FRAEX38873_v2_000172240, FRAEX38873_v2_000173900, FRAEX38873_v2_000177730, FRAEX38873_v2_000178450, FRAEX38873_v2_000179140, FRAEX38873_v2_000179410, FRAEX38873_v2_000182270, FRAEX38873_v2_000199230, FRAEX38873_v2_000200720, FRAEX38873_v2_000205130, FRAEX38873_v2_000205560, FRAEX38873_v2_000210290, FRAEX38873_v2_000213810, FRAEX38873_v2_000218000, FRAEX38873_v2_000220470, FRAEX38873_v2_000220510, FRAEX38873_v2_000221380, FRAEX38873_v2_000221700, FRAEX38873_v2_000223910, FRAEX38873_v2_000224490, FRAEX38873_v2_000224750, FRAEX38873_v2_000226040, FRAEX38873_v2_000226550, FRAEX38873_v2_000228530, FRAEX38873_v2_000230720, FRAEX38873_v2_000232330, FRAEX38873_v2_000235180, FRAEX38873_v2_000237780, FRAEX38873_v2_000240470, FRAEX38873_v2_000244440, FRAEX38873_v2_000256000, FRAEX38873_v2_000261700, FRAEX38873_v2_000265430, FRAEX38873_v2_000265860, FRAEX38873_v2_000268820, FRAEX38873_v2_000277820, FRAEX38873_v2_000279370, FRAEX38873_v2_000281640, FRAEX38873_v2_000285150, FRAEX38873_v2_000289890, FRAEX38873_v2_000294050, FRAEX38873_v2_000295270, FRAEX38873_v2_000295900, FRAEX38873_v2_000299320, FRAEX38873_v2_000299730, FRAEX38873_v2_000300370, FRAEX38873_v2_000303260, FRAEX38873_v2_000310140, FRAEX38873_v2_000319180, FRAEX38873_v2_000319470, FRAEX38873_v2_000328780, FRAEX38873_v2_000328990, FRAEX38873_v2_000332000, FRAEX38873_v2_000332940, FRAEX38873_v2_000333420, FRAEX38873_v2_000336110, FRAEX38873_v2_000342200, FRAEX38873_v2_000342780, FRAEX38873_v2_000343760, FRAEX38873_v2_000347330, FRAEX38873_v2_000349000, FRAEX38873_v2_000351300, FRAEX38873_v2_000352900, FRAEX38873_v2_000353290, FRAEX38873_v2_000353390, FRAEX38873_v2_000358110, FRAEX38873_v2_000360510, FRAEX38873_v2_000364750, FRAEX38873_v2_000365250, FRAEX38873_v2_000365910, FRAEX38873_v2_000367080, FRAEX38873_v2_000367310, FRAEX38873_v2_000367460, FRAEX38873_v2_000368570, FRAEX38873_v2_000370340, FRAEX38873_v2_000374170, FRAEX38873_v2_000377550, FRAEX38873_v2_000377840, FRAEX38873_v2_000378740, FRAEX38873_v2_000384600, FRAEX38873_v2_000384630, FRAEX38873_v2_000385490, FRAEX38873_v2_000390250, FRAEX38873_v2_000390730, FRAEX38873_v2_000395670, FRAEX38873_v2_000396300, FRAEX38873_v2_000399050, FRAEX38873_v2_000399870, FRAEX38873_v2_000400300